beta-Alanine metabolism - Acinetobacter sp. BHS4
KEGG pathway acie00410
Organism: Acinetobacter sp. BHS4 (Prokaryotes > Bacteria > other Gammaproteobacteria > Acinetobacter)
The steps and any description are KEGG's general ones. This genome's genes are matched to them by orthology.
Class: Metabolism > Metabolism of other amino acids

## Reactions
Propanoyl-CoA <=> Propenoyl-CoA. Electron-transferring flavoprotein + Propanoyl-CoA <=> Reduced electron-transferring flavoprotein + Propenoyl-CoA (R04432, EC 1.3.8.1). Catalysed by butyryl-CoA dehydrogenase: KIP84_18000.
Propenoyl-CoA <=> 3-Hydroxypropionyl-CoA. 3-Hydroxypropionyl-CoA <=> Propenoyl-CoA + H2O (R03045, EC 4.2.1.17). Catalysed by enoyl-CoA hydratase: KIP84_10705, KIP84_10915, KIP84_17995; 3-hydroxyacyl-CoA dehydrogenase / enoyl-CoA hydratase / 3-hydroxybutyryl-CoA epimerase: KIP84_03155; 3-hydroxyacyl-CoA dehydrogenase / enoyl-CoA hydratase / 3-hydroxybutyryl-CoA epimerase / enoyl-CoA isomerase: fadB (KIP84_17065).
3-Oxopropanoate => Acetyl-CoA. 3-Oxopropanoate + CoA + NAD+ <=> Acetyl-CoA + CO2 + NADH + H+ (R00705, EC 1.2.1.18, 1.2.1.27). Catalysed by malonate-semialdehyde dehydrogenase (acetylating) / methylmalonate-semialdehyde dehydrogenase: KIP84_08445, KIP84_18015.
3-Oxopropanoate => Acetyl-CoA. 3-Oxopropanoate + CoA + NADP+ <=> Acetyl-CoA + CO2 + NADPH + H+ (R00706, EC 1.2.1.18). Catalysed by malonate-semialdehyde dehydrogenase (acetylating) / methylmalonate-semialdehyde dehydrogenase: KIP84_08445, KIP84_18015.
3-Oxopropanoate <=> beta-Alanine. L-Alanine + 3-Oxopropanoate <=> Pyruvate + beta-Alanine (R00907, EC 2.6.1.18). Catalysed by beta-alanine--pyruvate transaminase: KIP84_08440.
beta-Alanine <=> 3-Oxopropanoate. beta-Alanine + 2-Oxoglutarate <=> 3-Oxopropanoate + L-Glutamate (R00908, EC 2.6.1.19). Catalysed by 4-aminobutyrate aminotransferase: gabT (KIP84_01030).
beta-Alanine => Pantothenate. ATP + (R)-Pantoate + beta-Alanine <=> AMP + Diphosphate + Pantothenate (R02473, EC 6.3.2.1). Catalysed by pantoate--beta-alanine ligase: panC (KIP84_15465).
L-Aspartate => beta-Alanine. L-Aspartate <=> beta-Alanine + CO2 (R00489, EC 4.1.1.11). Catalysed by aspartate 1-decarboxylase: KIP84_14415.
1,3-Diaminopropane => 3-Aminopropanal. 1,3-Diaminopropane + Oxygen + H2O <=> 3-Aminopropanal + Ammonia + Hydrogen peroxide (R03139, EC 1.4.3.21). Catalysed by primary-amine oxidase: tynA (KIP84_08120).
